L-methionine biosynthesis via de novo pathway in Fusarium denticulatum

Class: Amino-acid biosynthesis. Proteins placed by automatic annotation (unreviewed entries).

Sub-pathway: L-homoserine from L-aspartate
Step 2 of 3: aspartate-semialdehyde dehydrogenase (EC 1.2.1.11). Genes: FDENT_1942 (A0A8H5XH93)
  L-aspartate 4-semialdehyde + phosphate + NADP(+) = 4-phospho-L-aspartate + NADPH + H(+) [RHEA:24284]
Step 3 of 3: homoserine dehydrogenase (EC 1.1.1.3). Genes: FDENT_10233 (A0A8H5TK36)
  L-homoserine + NADP(+) = L-aspartate 4-semialdehyde + NADPH + H(+) [RHEA:15761]

Not placed at a step:
Other members. Genes: FDENT_3389 (A0A8H5XDB2)
